Carbohydrate metabolism > nucleotide sugar biosynthesis > GDP-L-fucose biosynthesis > de novo biosynthesis
Calamus simplicifolius, MapMan bin assignment (PLAZA 5.0)

Identifier: 3.13.2.1
Parent bin: Carbohydrate metabolism > nucleotide sugar biosynthesis > GDP-L-fucose biosynthesis
Child terms with annotated genes: Carbohydrate metabolism > nucleotide sugar biosynthesis > GDP-L-fucose biosynthesis > de novo biosynthesis > GDP-D-mannose 4,6-dehydratase (MUR1) (7); Carbohydrate metabolism > nucleotide sugar biosynthesis > GDP-L-fucose biosynthesis > de novo biosynthesis > GDP-L-fucose synthase (2)

Carbohydrate metabolism > nucleotide sugar biosynthesis > GDP-L-fucose biosynthesis > de novo biosynthesis > GDP-D-mannose 4,6-dehydratase (MUR1) (7):
CALSI_Maker00005065 CALSI_Maker00008000 CALSI_Maker00022853 CALSI_Maker00028620 CALSI_Maker00033206 CALSI_Maker00039309 CALSI_Maker00040145

Carbohydrate metabolism > nucleotide sugar biosynthesis > GDP-L-fucose biosynthesis > de novo biosynthesis > GDP-L-fucose synthase (2):
CALSI_Maker00009109, CALSI_Maker00011490
